Pathway: Galactose metabolism - Borrelia anserina
KEGG pathway bane00052
Organism: Borrelia anserina (Prokaryotes > Bacteria > Spirochaetota > Borrelia)
Genes are placed on KEGG's reference pathway by orthology. The organism may not use every step.
Class: Metabolism > Carbohydrate metabolism

[Reactions]
  D-Tagatose 6-phosphate <=> D-Tagatose 1,6-bisphosphate. D-Tagatose 6-phosphate + ATP <=> D-Tagatose 1,6-bisphosphate + ADP (R03236, EC 2.7.1.11). Catalysed by 6-phosphofructokinase 1: N187_03595.
  D-Tagatose 6-phosphate <=> D-Tagatose 1,6-bisphosphate. CTP + D-Tagatose 6-phosphate <=> CDP + D-Tagatose 1,6-bisphosphate (R03237, EC 2.7.1.11). Catalysed by 6-phosphofructokinase 1: N187_03595.
  D-Tagatose 6-phosphate <=> D-Tagatose 1,6-bisphosphate. UTP + D-Tagatose 6-phosphate <=> UDP + D-Tagatose 1,6-bisphosphate (R03238, EC 2.7.1.11). Catalysed by 6-phosphofructokinase 1: N187_03595.
  D-Tagatose 6-phosphate <=> D-Tagatose 1,6-bisphosphate. ITP + D-Tagatose 6-phosphate <=> IDP + D-Tagatose 1,6-bisphosphate (R03239, EC 2.7.1.11). Catalysed by 6-phosphofructokinase 1: N187_03595.
  D-Glucose 1-phosphate <=> alpha-D-Glucose 6-phosphate (R00959, EC 5.4.2.2). Catalysed by phosphoglucomutase: N187_A03.
